One subsystem of Path2Models BMID000000141317, a genome-scale metabolic model of Cenarchaeum symbiosum (strain A): 22 reactions and 26 genes.
The model assigns no subsystems; reactions are grouped by the KEGG pathway of their KEGG reaction, so a group may be only a fragment of its pathway. Arrows are two-way because the pipeline did not curate directions.

1. Succinate:CoA ligase (ADP-forming), EC 6.2.1.4, 6.2.1.5
   ADP + phosphate + succinyl-CoA(5-) <=> CoA + succinate(2-) + ATP  (intracellular)
   Genes: CENSYa_0109 or CENSYa_0110

2. Succinate:(acceptor) oxidoreductase, EC 1.3.5.1, 1.3.99.1
   H(+) + succinate(2-) + FAD <=> H(+) + FADH2 + fumarate(2-)  (intracellular)
   Genes: CENSYa_1702 or CENSYa_1703 or CENSYa_1704 or CENSYa_1705 or CENSYa_1706

3. succinyl-CoA:malate CoA-transferase, EC 2.8.3.-
   succinyl-CoA(5-) + (S)-malate <=> (S)-malyl-CoA + succinate(2-)  (intracellular)
   Genes: CENSYa_0109 or CENSYa_0110

4. isocitrate hydro-lyase (cis-aconitate-forming), EC 4.2.1.3
   H2O + cis-aconitate(3-) <=> isocitrate(3-)  (intracellular)
   Genes: CENSYa_0071

5. Isocitrate:NADP+ oxidoreductase (decarboxylating), EC 1.1.1.42
   CO(2) + 2-oxoglutarate + NADPH <=> NADP(+) + isocitrate(3-)  (intracellular)
   Genes: CENSYa_0471

6. 5,10-methylenetetrahydrofolate:NADP+ oxidoreductase, EC 1.5.1.5
   (6R)-5,10-methylenetetrahydrofolate + NADP(+) <=> (6R)-5,10-methenyltetrahydrofolate + NADPH  (intracellular)
   Genes: CENSYa_0115

7. 5,10-Methenyltetrahydrofolate 5-hydrolase (decyclizing), EC 3.5.4.9, 6.3.4.3
   H2O + (6R)-5,10-methenyltetrahydrofolate <=> H(+) + 10-formyltetrahydrofolate(2-)  (intracellular)
   Genes: CENSYa_0115

8. Formate:tetrahydrofolate ligase (ADP-forming), EC 3.5.4.9, 6.3.4.3
   ATP + formate + (6S)-5,6,7,8-tetrahydrofolate <=> 10-formyltetrahydrofolate(2-) + ADP + phosphate  (intracellular)
   Genes: CENSYa_0117

9. citrate hydro-lyase (cis-aconitate-forming), EC 4.2.1.3, 4.2.1.4
   H2O + cis-aconitate(3-) <=> citrate  (intracellular)
   Genes: CENSYa_0071

10. acetyl-CoA:oxaloacetate C-acetyltransferase [(pro-S)-carboxymethyl-forming, ADP-phosphorylating], EC 2.3.3.8, 4.1.3.6
   CoA + citrate + ATP <=> acetyl-CoA(4-) + oxaloacetate + ADP + phosphate  (intracellular)
   Genes: CENSYa_0802 or CENSYa_1752

11. Acetyl-CoA:acetyl-CoA C-acetyltransferase, EC 2.3.1.16, 2.3.1.9
   CoA + acetoacetyl-CoA(4-) <=> 2 acetyl-CoA(4-)  (intracellular)
   Genes: CENSYa_1780

12. Acetyl-CoA:carbon-dioxide ligase (ADP-forming), EC 6.4.1.2
   H(+) + malonyl-CoA(5-) + ADP + phosphate <=> acetyl-CoA(4-) + ATP + bicarbonate  (intracellular)
   Genes: CENSYa_1661

13. (S)-malate:NAD+ oxidoreductase, EC 1.1.1.299, 1.1.1.37, 1.1.1.38
   H(+) + NADH(2-) + oxaloacetate <=> NAD(+) + (S)-malate  (intracellular)
   Genes: CENSYa_1575

14. (S)-3-Hydroxybutanoyl-CoA:NAD+ oxidoreductase, EC 1.1.1.157, 1.1.1.211, 1.1.1.35
   H(+) + NADH(2-) + acetoacetyl-CoA(4-) <=> (S)-3-hydroxybutanoyl-CoA(4-) + NAD(+)  (intracellular)
   Genes: CENSYa_0413

15. (S)-3-Hydroxybutanoyl-CoA hydro-lyase, EC 4.2.1.-, 4.2.1.116, 4.2.1.17, 4.2.1.55
   H2O + crotonoyl-CoA(4-) <=> (S)-3-hydroxybutanoyl-CoA(4-)  (intracellular)
   Genes: CENSYa_0166 or CENSYa_0413

16. phosphate:oxaloacetate carboxy-lyase (adding phosphate;phosphoenolpyruvate-forming), EC 4.1.1.31
   H(+) + oxaloacetate + phosphate <=> CO(2) + H2O + phosphoenolpyruvate  (intracellular)
   Genes: CENSYa_0337

17. 2-oxoglutarate:ferredoxin oxidoreductase (decarboxylating), EC 1.2.7.3
   2 H(+) + CO(2) + 2 reduced ferredoxin + succinyl-CoA(5-) <=> CoA + 2 oxidized ferredoxin + 2-oxoglutarate  (intracellular)
   Genes: CENSYa_0310 or CENSYa_0311

18. ATP:pyruvate,phosphate phosphotransferase, EC 2.7.9.1
   pyruvate + ATP + phosphate <=> H(+) + diphosphate(3-) + AMP + phosphoenolpyruvate  (intracellular)
   Genes: CENSYa_0473

19. (R)-Methylmalonyl-CoA CoA-carbonylmutase, EC 5.4.99.2
   succinyl-CoA(5-) <=> (R)-methylmalonyl-CoA(5-)  (intracellular)
   Genes: CENSYa_0476 or CENSYa_0482

20. Methylmalonyl-CoA epimerase, EC 5.1.99.1
   (R)-methylmalonyl-CoA(5-) <=> (S)-methylmalonyl-CoA(5-)  (intracellular)
   Genes: CENSYa_0475

21. Vinylacetyl-CoA delta3-delta2-isomerase, EC 5.3.3.3
   crotonoyl-CoA(4-) <=> vinylacetyl-CoA(4-)  (intracellular)
   Genes: CENSYa_0022

22. 4-hydroxybutanoyl-CoA hydro-lyase, EC 4.2.1.120
   H2O + vinylacetyl-CoA(4-) <=> 4-hydroxybutyryl-CoA(4-)  (intracellular)
   Genes: CENSYa_0022

Genes: CENSYa_0310, CENSYa_0311, CENSYa_0109, CENSYa_0110, CENSYa_0071, CENSYa_1575, CENSYa_1780, CENSYa_0476, CENSYa_0482, CENSYa_0475, CENSYa_0471, CENSYa_0473, CENSYa_1661, CENSYa_0022, CENSYa_1702, CENSYa_1703, CENSYa_1704, CENSYa_1705, CENSYa_1706, CENSYa_0115, CENSYa_0117, CENSYa_0802, CENSYa_1752, CENSYa_0337, CENSYa_0166, CENSYa_0413

Subsystem: Carbon fixation pathways in prokaryotes